Protoheme biosynthesis in Lachancea mirantina

Class: Porphyrin-containing compound metabolism. Proteins placed by automatic annotation (unreviewed entries).

Sub-pathway: protoheme from protoporphyrin-IX
Step 1 of 1: protoporphyrin ferrochelatase (EC 4.98.1.1). Genes: LAMI_0C06458G (A0A1G4J398)
  heme b + 2 H(+) = protoporphyrin IX + Fe(2+) [RHEA:22584]
